A KEGG organism pathway
Organism: Mycolicibacterium hassiacum (Prokaryotes > Bacteria > Actinomycetota > Mycolicibacterium)
The steps and any description are KEGG's general ones. This genome's genes are matched to them by orthology.

Reactions:
Chorismate <=> Isochorismate (R01717, EC 5.4.4.2). Catalysed by isochorismate synthase: menF (MHAS_00565).
2,3-Dihydroxybenzoate => Enterochelin. 6 ATP + 3 2,3-Dihydroxybenzoate + 3 L-Serine <=> Enterochelin + 6 AMP + 6 Diphosphate (R07644, EC 6.3.2.14). Catalysed by enterobactin synthetase component D / holo-[acyl-carrier protein] synthase: npt (MHAS_02414).

Other genes on the map:
dhbE (MHAS_01351): 2,3-dihydroxybenzoate-AMP ligase [K04787; EC 6.3.2.-]
mbtB_1 (MHAS_01352): Phenyloxazoline synthase MbtB [K04788]
dhbF_1 (MHAS_01357): Dimodular nonribosomal peptide synthase [K04789]
MHAS_01355: Putative inactive phenolphthiocerol synthesis polyketide synthase type I Pks15 [K04790]
eryA (MHAS_01356): 6-deoxyerythronolide-B synthase EryA1, modules 1 and 2 [K04791]
lgrD_2 (MHAS_01358): Linear gramicidin synthase subunit D [K04792]
mbtG (MHAS_01359): L-lysine N6-monooxygenase MbtG [K04793]

Name of this pathway: Biosynthesis of siderophore group nonribosomal peptides - Mycolicibacterium hassiacum
KEGG pathway mhas01053
Class: Metabolism > Metabolism of terpenoids and polyketides
